Organism: Punica granatum
Source: MapMan bin assignment (PLAZA 5.0)

Genes assigned to this bin (1):
- PGR142G1378

MapMan bin: Cell cycle organisation > DNA replication > elongation > DNA polymerase delta complex > component POLD2
Identifier: 13.2.3.2.2
Parent bin: Cell cycle organisation > DNA replication > elongation > DNA polymerase delta complex
